# Diabetic cardiomyopathy - Ursus maritimus (polar bear)
KEGG pathway umr05415
Organism: Ursus maritimus (polar bear) (Eukaryotes > Animals > Mammals > Carnivora)
Genes are placed on KEGG's reference pathway by orthology. The organism may not use every step.
Class: Human Diseases > Cardiovascular disease

[Interactions and regulation (reference wiring, genes placed by orthology)]
- UDP-N-acetyl-alpha-D-glucosamine activates CAMK2D group (CAMK2D, CAMK2A, CAMK2G, CAMK2B), TNNI3 and PLN.
- UDP-N-acetyl-alpha-D-glucosamine inhibits SP1.
- CAMK2D group activates RYR2.
- SP1 indirectly activates ATP2A1/ATP2A2/ATP2A3.
- PRKCB indirectly activates NFKB1/RELA.
- NFKB1/RELA induces expression of MMP2/MMP9, COL1A2/COL1A1/COL3A1 and TGFB1/TGFB2/TGFB3.
- NFKB1/RELA indirectly activates AGT, REN and 103679298 [CMA1]/103679300 [CMA1].
- [Protein]-N(epsilon)-(carboxymethyl)lysine/[Protein]-N(epsilon)-(carboxyethyl)lysine/[Protein]-pyrraline indirectly activates NFKB1/RELA.
- [Protein]-N(epsilon)-(carboxymethyl)lysine/[Protein]-N(epsilon)-(carboxyethyl)lysine/[Protein]-pyrraline activates AGER.
- AGER indirectly activates MAPK14 group (MAPK14, MAPK13, MAPK11, MAPK12), the complex of CYBB + 103673846 [CYBA] + NCF1 + NCF2 + RAC1/RAC2 + NCF4, NFKB1/RELA and MAPK8/MAPK10/MAPK9.
- REN activates Angiotensin I.
- Hydrogen peroxide/Superoxide indirectly activates NFKB1/RELA.
- 103679298 [CMA1]/103679300 [CMA1] activates Angiotensin II.
- AGTR1 indirectly activates the complex of CYBB + 103673846 [CYBA] + NCF1 + NCF2 + RAC1/RAC2 + NCF4.
- Fatty acid activates PPARA.
- PPARA induces expression of CPT1B, PDK4/PDK2/PDK3 and CD36.
- INS activates INSR.
- INSR activates IRS1 by phosphorylation.
- IRS1 has lost its interaction with PIK3CD group (PIK3CD, PIK3CA, PIK3CB, PIK3R1, PIK3R3, PIK3R2).
- PIK3CD group has lost its interaction with Phosphatidylinositol-3,4,5-trisphosphate.
- Phosphatidylinositol-3,4,5-trisphosphate activates AKT2/AKT3/AKT1.
- AKT2/AKT3/AKT1 indirectly activates MTOR.
- AKT2/AKT3/AKT1 activates TBC1D4 by phosphorylation.
- AKT2/AKT3/AKT1 has lost its interaction with GSK3B.
- GSK3B inhibits GYS1/GYS2 by phosphorylation.
- GYS1/GYS2 activates Starch.
- 103661921 [PTEN] inhibits Phosphatidylinositol-3,4,5-trisphosphate by dephosphorylation.
- N-Acylsphingosine activates PRKCA/PRKCD, PTPA, PPP1CC/PPP1CB/PPP1CA, CTSD and PRKCZ.
- PRKCA/PRKCD inhibits IRS1 by phosphorylation.
- PDK4/PDK2/PDK3 inhibits PDHA1/PDHA2/PDHB.
- Hydrogen peroxide activates VDAC1 group (VDAC1, VDAC2, VDAC3, SLC25A31, SLC25A6, SLC25A5, SLC25A4, PPIF).
- Hydrogen peroxide/Superoxide indirectly activates PRKCA/PRKCB/PRKCG.
- PRKCA/PRKCB/PRKCG indirectly inhibits NOS3.
- NOS3 activates Nitric oxide.
- UDP-N-acetyl-alpha-D-glucosamine inhibits NOS3.
- PARP1 inhibits GAPDH group (GAPDH, 103656900 [GAPDH], 103679768 [GAPDH], 121101896 [GAPDH]).
- TGFB1/TGFB2/TGFB3 activates TGFBR1/TGFBR2.
- TGFBR1/TGFBR2 activates SMAD2/SMAD3.
- SMAD2/SMAD3 induces expression of TGFB1/TGFB2/TGFB3, COL1A2/COL1A1/COL3A1 and MMP2/MMP9.
- 103665896 [ACE]/103665897 [ACE] activates Angiotensin II.
- Angiotensin II activates AGTR1.
- AGTR1 indirectly activates PLCB1 group (PLCB1, PLCB4, PLCB3, 103673552 [PLCB], 121099746 [PLCB]).
- D-Glucose indirectly activates PRKCB.
- PRKCB indirectly activates TGFB1/TGFB2/TGFB3, COL1A2/COL1A1/COL3A1 and MMP2/MMP9.
- Diacylglycerol activates PLCB1 group and PRKCB.
- D-Glucose indirectly inhibits G6PD.
- G6PD has lost its interaction with NADPH.
- GSR has lost its interaction with Glutathione.

[Genes]
- G6PD (103679681): glucose-6-phosphate 1-dehydrogenase isoform X1 [K00036; EC 1.1.1.49, 1.1.1.363]
- GAPDH (103656199): glyceraldehyde-3-phosphate dehydrogenase [K00134; EC 1.2.1.12]
- 103656900: LOW QUALITY PROTEIN: glyceraldehyde-3-phosphate dehydrogenase [K00134; EC 1.2.1.12]
- 103679768: glyceraldehyde-3-phosphate dehydrogenase-like [K00134; EC 1.2.1.12]
- 121101896: glyceraldehyde-3-phosphate dehydrogenase-like [K00134; EC 1.2.1.12]
- PDHA1 (103668166): pyruvate dehydrogenase E1 component subunit alpha, somatic form, mitochondrial [K00161; EC 1.2.4.1]
- PDHA2 (103677911): pyruvate dehydrogenase E1 component subunit alpha, testis-specific form, mitochondrial isoform X1 [K00161; EC 1.2.4.1]
- PDHB (103674206): pyruvate dehydrogenase E1 component subunit beta, mitochondrial [K00162; EC 1.2.4.1]
- SDHA (103679246): succinate dehydrogenase [ubiquinone] flavoprotein subunit, mitochondrial isoform X1 [K00234; EC 1.3.5.1]
- SDHB (103666614): succinate dehydrogenase [ubiquinone] iron-sulfur subunit, mitochondrial [K00235; EC 1.3.5.1]
- SDHC (103672010): succinate dehydrogenase cytochrome b560 subunit, mitochondrial [K00236]
- GSR (103659081): glutathione reductase, mitochondrial [K00383; EC 1.8.1.7]
- 103673823: cytochrome b-c1 complex subunit Rieske, mitochondrial [K00411; EC 7.1.1.8]
- CYTB (804871): cytochrome b [K00412]
- 103656658: ubiquinol-cytochrome c reductase cytochrome c1 subunit [K00413]
- 103674845: cytochrome b-c1 complex subunit 1, mitochondrial isoform X1 [K00414]
- 103668880: cytochrome b-c1 complex subunit 2, mitochondrial isoform X1 [K00415]
- 103663786: ubiquinol-cytochrome c reductase subunit 6 [K00416]
- 103670755: ubiquinol-cytochrome c reductase subunit 6 [K00416]
- 103661483: ubiquinol-cytochrome c reductase subunit 7 [K00417]
- 103674244: ubiquinol-cytochrome c reductase subunit 7 [K00417]
- 103663827: ubiquinol-cytochrome c reductase subunit 8 [K00418]
- 103659249: ubiquinol-cytochrome c reductase subunit 9 [K00419]
- 103681641: ubiquinol-cytochrome c reductase subunit 10 [K00420]
- GYS1 (103657110): glycogen [starch] synthase, muscle [K00693; EC 2.4.1.11]
- GYS2 (103665227): glycogen [starch] synthase, liver [K00693; EC 2.4.1.11]
- GFPT1 (103671806): glutamine--fructose-6-phosphate aminotransferase [isomerizing] 1 [K00820; EC 2.6.1.16]
- GFPT2 (103679991): glutamine--fructose-6-phosphate aminotransferase [isomerizing] 2 isoform X1 [K00820; EC 2.6.1.16]
- PDK4 (103658746): pyruvate dehydrogenase kinase, isozyme 4 [K00898; EC 2.7.11.2]
- PDK2 (103660465): pyruvate dehydrogenase kinase, isozyme 2 isoform X1 [K00898; EC 2.7.11.2]
- PDK3 (103668186): pyruvate dehydrogenase kinase, isozyme 3 isoform X1 [K00898; EC 2.7.11.2]
- PIK3CD (103666874): phosphatidylinositol 4,5-bisphosphate 3-kinase catalytic subunit delta isoform [K00922; EC 2.7.1.153]
- PIK3CA (103676125): phosphatidylinositol 4,5-bisphosphate 3-kinase catalytic subunit alpha isoform [K00922; EC 2.7.1.153]
- PIK3CB (103678592): phosphatidylinositol 4,5-bisphosphate 3-kinase catalytic subunit beta isoform isoform X1 [K00922; EC 2.7.1.153]
- 103661921: phosphatidylinositol 3,4,5-trisphosphate 3-phosphatase and dual-specificity protein phosphatase PTEN [K01110; EC 3.1.3.16, 3.1.3.48, 3.1.3.67]
- 103665896: angiotensin-converting enzyme isoform X1 [K01283; EC 3.4.15.1]
- 103665897: angiotensin-converting enzyme-like protein Ace3 [K01283; EC 3.4.15.1]
- 103679298: chymase isoform X1 [K01329; EC 3.4.21.39]
- 103679300: mast cell protease 4-like [K01329; EC 3.4.21.39]
- CTSD (103671118): cathepsin D [K01379; EC 3.4.23.5]
- REN (103657747): renin [K01380; EC 3.4.23.15]
- MMP2 (103673901): 72 kDa type IV collagenase [K01398; EC 3.4.24.24]
- MMP9 (103669705): matrix metalloproteinase-9 [K01403; EC 3.4.24.35]
- ATP8 (804866): ATP synthase F0 subunit 8 [K02125]
- ATP6 (804865): ATP synthase F0 subunit 6 [K02126]
- ATP5PB (103675040): ATP synthase F(0) complex subunit B1, mitochondrial [K02127]
- ATP5MC3 (103659901): ATP synthase F(0) complex subunit C3, mitochondrial [K02128]
- ATP5MC1 (103660617): ATP synthase F(0) complex subunit C1, mitochondrial isoform X1 [K02128]
- ATP5MC2 (103675541): ATP synthase F(0) complex subunit C2, mitochondrial isoform X1 [K02128]
- ATP5PF (103673070): ATP synthase-coupling factor 6, mitochondrial [K02131]
- ATP5F1A (103663788): ATP synthase subunit alpha, mitochondrial [K02132]
- ATP5F1B (103656310): ATP synthase subunit beta, mitochondrial [K02133; EC 7.1.2.2]
- ATP5F1D (103681631): ATP synthase subunit delta, mitochondrial [K02134]
- ATP5F1E (103670961): ATP synthase subunit epsilon, mitochondrial [K02135]
- ATP5F1C (103676258): ATP synthase subunit gamma, mitochondrial isoform X2 [K02136]
- ATP5PO (103673122): ATP synthase subunit O, mitochondrial [K02137]
- ATP5PD (103665721): ATP synthase subunit d, mitochondrial [K02138]
- COX1 (804864): cytochrome c oxidase subunit I [K02256; EC 7.1.1.9]
- COX2 (804870): cytochrome c oxidase subunit II [K02261]
- COX3 (804869): cytochrome c oxidase subunit III [K02262]
- 103673835: cytochrome c oxidase subunit 4 [K02263]
- 103674346: cytochrome c oxidase subunit 4 [K02263]
- 103679121: cytochrome c oxidase subunit 5a [K02264]
- 103671191: cytochrome c oxidase subunit 5b [K02265]
- 103679714: cytochrome c oxidase subunit 5b [K02265]
- 103657893: cytochrome c oxidase subunit 6a [K02266]
- 103673149: cytochrome c oxidase subunit 6a [K02266]
- 103678327: cytochrome c oxidase subunit 6a [K02266]
- 103675859: cytochrome c oxidase subunit 6b [K02267]
- 103680303: cytochrome c oxidase subunit 6b [K02267]
- 103682512: cytochrome c oxidase subunit 6b [K02267]
- 103661502: cytochrome c oxidase subunit 6c [K02268]
- 103657485: cytochrome c oxidase subunit 7a [K02270]
- COX7A2L (103671542): cytochrome c oxidase subunit 7a [K02270]
- 103682538: cytochrome c oxidase subunit 7a [K02270]
- 103656462: cytochrome c oxidase subunit 7b [K02271]
- 103672701: cytochrome c oxidase subunit 7b [K02271]
- 103675819: cytochrome c oxidase subunit 7b [K02271]
- 103658816: cytochrome c oxidase subunit 7c [K02272]
- 103672146: cytochrome c oxidase subunit 7c [K02272]
- 103679417: cytochrome c oxidase subunit 8 [K02273]
- NFKB1 (103677947): nuclear factor NF-kappa-B p105 subunit isoform X1 [K02580]
- PIK3R1 (103663617): phosphatidylinositol 3-kinase regulatory subunit alpha isoform X3 [K02649]
- PIK3R3 (103670766): phosphatidylinositol 3-kinase regulatory subunit gamma [K02649]
- PIK3R2 (103675162): phosphatidylinositol 3-kinase regulatory subunit beta [K02649]
- PRKCA (103665907): protein kinase C alpha type isoform X1 [K02677; EC 2.7.11.13]
- GSK3B (103678785): glycogen synthase kinase-3 beta isoform X2 [K03083; EC 2.7.11.26]
- ND1 (804861): NADH dehydrogenase subunit 1 [K03878; EC 7.1.1.2]
- ND2 (804862): NADH dehydrogenase subunit 2 [K03879; EC 7.1.1.2]
- ND3 (804863): NADH dehydrogenase subunit 3 [K03880; EC 7.1.1.2]
- ND4 (804867): NADH dehydrogenase subunit 4 [K03881; EC 7.1.1.2]
- ND4L (804868): NADH dehydrogenase subunit 4L [K03882; EC 7.1.1.2]
- ND5 (804873): NADH dehydrogenase subunit 5 [K03883; EC 7.1.1.2]
- ND6 (804872): NADH dehydrogenase subunit 6 [K03884; EC 7.1.1.2]
- NDUFS1 (103659788): NADH-ubiquinone oxidoreductase 75 kDa subunit, mitochondrial [K03934; EC 7.1.1.2]
- NDUFS2 (103672016): NADH dehydrogenase [ubiquinone] iron-sulfur protein 2, mitochondrial isoform X1 [K03935; EC 7.1.1.2]
- NDUFS3 (103672304): NADH dehydrogenase [ubiquinone] iron-sulfur protein 3, mitochondrial [K03936; EC 7.1.1.2]
- NDUFS4 (103664628): NADH dehydrogenase [ubiquinone] iron-sulfur protein 4, mitochondrial [K03937]
- NDUFS5 (103666354): NADH dehydrogenase [ubiquinone] iron-sulfur protein 5 [K03938]
- 103659515: NADH dehydrogenase (ubiquinone) Fe-S protein 6 [K03939]
- NDUFS6 (103679235): NADH dehydrogenase [ubiquinone] iron-sulfur protein 6, mitochondrial isoform X1 [K03939]
- NDUFS7 (103681635): NADH dehydrogenase [ubiquinone] iron-sulfur protein 7, mitochondrial isoform X1 [K03940; EC 7.1.1.2]
- NDUFS8 (103679622): NADH dehydrogenase [ubiquinone] iron-sulfur protein 8, mitochondrial isoform X1 [K03941; EC 7.1.1.2]
- NDUFV1 (103679522): NADH dehydrogenase [ubiquinone] flavoprotein 1, mitochondrial [K03942; EC 7.1.1.2]
- NDUFV2 (103662415): NADH dehydrogenase [ubiquinone] flavoprotein 2, mitochondrial isoform X1 [K03943; EC 7.1.1.2]
- NDUFV3 (103680708): NADH dehydrogenase [ubiquinone] flavoprotein 3, mitochondrial isoform X1 [K03944]
- 103657024: NADH dehydrogenase (ubiquinone) 1 alpha subcomplex subunit 1 [K03945]
- 103668224: NADH dehydrogenase (ubiquinone) 1 alpha subcomplex subunit 1 [K03945]
- 103671508: NADH dehydrogenase (ubiquinone) 1 alpha subcomplex subunit 1 [K03945]
- NDUFA1 (103677743): NADH dehydrogenase [ubiquinone] 1 alpha subcomplex subunit 1 [K03945]
- 121102487: NADH dehydrogenase (ubiquinone) 1 alpha subcomplex subunit 1 [K03945]
- NDUFA2 (103663752): NADH dehydrogenase [ubiquinone] 1 alpha subcomplex subunit 2 [K03946]
- 103658087: NADH dehydrogenase (ubiquinone) 1 alpha subcomplex subunit 3 [K03947]
- NDUFA3 (103672884): NADH dehydrogenase [ubiquinone] 1 alpha subcomplex subunit 3 [K03947]
- 103679251: NADH dehydrogenase (ubiquinone) 1 alpha subcomplex subunit 3 [K03947]
- COXFA4L2 (103656470): NADH dehydrogenase [ubiquinone] 1 alpha subcomplex subunit 4-like 2 [K03948]
- COXFA4 (103658820): cytochrome c oxidase subunit NDUFA4 [K03948]
- 103661190: NADH dehydrogenase (ubiquinone) 1 alpha subcomplex subunit 4 [K03948]
- 103676131: NADH dehydrogenase (ubiquinone) 1 alpha subcomplex subunit 4 [K03948]
- NDUFA5 (103676612): NADH dehydrogenase [ubiquinone] 1 alpha subcomplex subunit 5 [K03949]
- NDUFA6 (103674068): NADH dehydrogenase [ubiquinone] 1 alpha subcomplex subunit 6 [K03950]
- NDUFA7 (103681725): NADH dehydrogenase [ubiquinone] 1 alpha subcomplex subunit 7 [K03951]
- NDUFA8 (103670360): NADH dehydrogenase [ubiquinone] 1 alpha subcomplex subunit 8 [K03952]
- NDUFA9 (103675753): NADH dehydrogenase [ubiquinone] 1 alpha subcomplex subunit 9, mitochondrial isoform X1 [K03953]
- NDUFA10 (103662822): NADH dehydrogenase [ubiquinone] 1 alpha subcomplex subunit 10, mitochondrial isoform X1 [K03954]
- NDUFAB1 (103668899): acyl carrier protein, mitochondrial [K03955]
- NDUFA11 (103681700): NADH dehydrogenase [ubiquinone] 1 alpha subcomplex subunit 11 [K03956]
- NDUFB1 (103673805): NADH dehydrogenase [ubiquinone] 1 beta subcomplex subunit 1 [K03957]
- NDUFB2 (103669030): NADH dehydrogenase [ubiquinone] 1 beta subcomplex subunit 2, mitochondrial [K03958]
- NDUFB3 (103659737): NADH dehydrogenase [ubiquinone] 1 beta subcomplex subunit 3 [K03959]
- NDUFB4 (103678783): NADH dehydrogenase [ubiquinone] 1 beta subcomplex subunit 4 [K03960]
- NDUFB5 (103676116): NADH dehydrogenase [ubiquinone] 1 beta subcomplex subunit 5, mitochondrial isoform X2 [K03961]
- NDUFB6 (103667024): NADH dehydrogenase [ubiquinone] 1 beta subcomplex subunit 6 [K03962]
- NDUFB7 (103682114): NADH dehydrogenase [ubiquinone] 1 beta subcomplex subunit 7 [K03963]
- NDUFB8 (103677527): NADH dehydrogenase [ubiquinone] 1 beta subcomplex subunit 8, mitochondrial [K03964]
- NDUFB9 (103661621): NADH dehydrogenase [ubiquinone] 1 beta subcomplex subunit 9 [K03965]
- NDUFB10 (103668772): NADH dehydrogenase [ubiquinone] 1 beta subcomplex subunit 10 [K03966]
- NDUFC1 (103657962): NADH dehydrogenase [ubiquinone] 1 subunit C1, mitochondrial [K03967]
- NDUFC2 (103678138): NADH dehydrogenase [ubiquinone] 1 subunit C2 [K03968]
- AGTR1 (103678133): type-1 angiotensin II receptor [K04166]
- TGFBR2 (103682015): TGF-beta receptor type-2 [K04388; EC 2.7.11.30]
- RAC1 (103670095): ras-related C3 botulinum toxin substrate 1 [K04392]
- MAPK8 (103667893): mitogen-activated protein kinase 8 isoform X1 [K04440; EC 2.7.11.24]
- MAPK10 (103676947): mitogen-activated protein kinase 10 isoform X1 [K04440; EC 2.7.11.24]
- MAPK9 (103679990): mitogen-activated protein kinase 9 isoform X1 [K04440; EC 2.7.11.24]
- MAPK14 (103665451): mitogen-activated protein kinase 14 isoform X1 [K04441; EC 2.7.11.24]
- MAPK13 (103665538): mitogen-activated protein kinase 13 [K04441; EC 2.7.11.24]
- MAPK11 (103674004): mitogen-activated protein kinase 11 [K04441; EC 2.7.11.24]
- MAPK12 (103674115): mitogen-activated protein kinase 12 [K04441; EC 2.7.11.24]
- AKT2 (103661038): RAC-beta serine/threonine-protein kinase isoform X1 [K04456; EC 2.7.11.1]
- AKT3 (103666688): RAC-gamma serine/threonine-protein kinase isoform X1 [K04456; EC 2.7.11.1]
- AKT1 (103676878): RAC-alpha serine/threonine-protein kinase [K04456; EC 2.7.11.1]
- SMAD2 (103663939): mothers against decapentaplegic homolog 2 isoform X1 [K04500]
- CAMK2D (103661761): calcium/calmodulin-dependent protein kinase type II subunit delta isoform X3 [K04515; EC 2.7.11.17]
- CAMK2A (103664598): calcium/calmodulin-dependent protein kinase type II subunit alpha [K04515; EC 2.7.11.17]
- CAMK2G (103668027): calcium/calmodulin-dependent protein kinase type II subunit gamma isoform X1 [K04515; EC 2.7.11.17]
- CAMK2B (103674683): calcium/calmodulin-dependent protein kinase type II subunit beta isoform X1 [K04515; EC 2.7.11.17]
- INS (121099769): insulin [K04526]
- INSR (103676308): insulin receptor [K04527; EC 2.7.10.1]
- TGFBR1 (103678627): TGF-beta receptor type-1 isoform X1 [K04674; EC 2.7.11.30]
- SP1 (103675530): transcription factor Sp1 [K04684]
- RELA (103679584): transcription factor p65 [K04735]
- RYR2 (103662005): ryanodine receptor 2 [K04962]
- PLN (103663457): cardiac phospholamban [K05852]
- ATP2A1 (103657815): sarcoplasmic/endoplasmic reticulum calcium ATPase 1 isoform X3 [K05853; EC 7.2.2.10]
- ATP2A2 (103661275): sarcoplasmic/endoplasmic reticulum calcium ATPase 2 [K05853; EC 7.2.2.10]
- ATP2A3 (103667123): sarcoplasmic/endoplasmic reticulum calcium ATPase 3 isoform X1 [K05853; EC 7.2.2.10]
- 103673552: 1-phosphatidylinositol 4,5-bisphosphate phosphodiesterase beta-2 [K05858; EC 3.1.4.11]
- PLCB1 (103674425): 1-phosphatidylinositol 4,5-bisphosphate phosphodiesterase beta-1 isoform X1 [K05858; EC 3.1.4.11]
- PLCB4 (103674426): 1-phosphatidylinositol 4,5-bisphosphate phosphodiesterase beta-4 [K05858; EC 3.1.4.11]
- PLCB3 (103679549): 1-phosphatidylinositol 4,5-bisphosphate phosphodiesterase beta-3 [K05858; EC 3.1.4.11]
- 121099746: 1-phosphatidylinositol 4,5-bisphosphate phosphodiesterase beta-2 isoform X1 [K05858; EC 3.1.4.11]
- VDAC1 (103663818): voltage-dependent anion-selective channel protein 1 [K05862]
- SLC25A31 (103656991): ADP/ATP translocase 4 [K05863]
- SLC25A6 (103666331): ADP/ATP translocase 3 [K05863]
- SLC25A5 (103677737): ADP/ATP translocase 2 [K05863]
- SLC25A4 (103681007): ADP/ATP translocase 1 [K05863]
- PRKCD (103674744): protein kinase C delta type isoform X1 [K06068; EC 2.7.11.13]
- COL1A2 (103658736): collagen alpha-2(I) chain [K06236]
- COL1A1 (103660945): LOW QUALITY PROTEIN: collagen alpha-1(I) chain [K06236]
- CD36 (103658666): platelet glycoprotein 4 isoform X1 [K06259]
- PPP1CC (103661277): serine/threonine-protein phosphatase PP1-gamma catalytic subunit [K06269; EC 3.1.3.16]
- PPP1CB (103671909): serine/threonine-protein phosphatase PP1-beta catalytic subunit [K06269; EC 3.1.3.16]
- PPP1CA (103679611): serine/threonine-protein phosphatase PP1-alpha catalytic subunit [K06269; EC 3.1.3.16]
- SLC2A4 (103660467): solute carrier family 2, facilitated glucose transporter member 4 [K07191]
- MTOR (103666660): serine/threonine-protein kinase mTOR [K07203; EC 2.7.11.1]
- PPARA (103674025): peroxisome proliferator-activated receptor alpha isoform X1 [K07294]
- SLC2A1 (103670822): solute carrier family 2, facilitated glucose transporter member 1 isoform X1 [K07299]
- RAC2 (103676407): ras-related C3 botulinum toxin substrate 2 isoform X1 [K07860]
- 103673846: cytochrome b-245 light chain [K08009]
- NCF2 (103672508): neutrophil cytosol factor 2 [K08010]
- NCF1 (103670166): neutrophil cytosol factor 1 isoform X1 [K08011]
- NCF4 (103676418): neutrophil cytosol factor 4 [K08012]
- CPT2 (103670701): carnitine O-palmitoyltransferase 2, mitochondrial [K08766; EC 2.3.1.21]
- PPIF (103668033): peptidyl-prolyl cis-trans isomerase F, mitochondrial isoform X1 [K09565; EC 5.2.1.8]
- AGT (103661870): angiotensinogen [K09821]
- NDUFB11 (103669950): NADH dehydrogenase [ubiquinone] 1 beta subcomplex subunit 11, mitochondrial isoform X2 [K11351]
- NDUFA12 (103660109): NADH dehydrogenase [ubiquinone] 1 alpha subcomplex subunit 12 [K11352]
- 103668219: NADH dehydrogenase (ubiquinone) 1 alpha subcomplex subunit 12 [K11352]
- NDUFA13 (103674915): NADH dehydrogenase [ubiquinone] 1 alpha subcomplex subunit 13 [K11353]
- TNNI3 (103680270): troponin I, cardiac muscle isoform X4 [K12044]
- NOS3 (103660958): nitric oxide synthase, endothelial isoform X1 [K13242; EC 1.14.13.39]
- TGFB1 (103677394): transforming growth factor beta-1 proprotein isoform X1 [K13375]
- TGFB2 (103658194): transforming growth factor beta-2 proprotein isoform X1 [K13376]
- TGFB3 (103670922): transforming growth factor beta-3 proprotein [K13377]
- VDAC2 (103667846): voltage-dependent anion-selective channel protein 2 [K15040]
- VDAC3 (103677056): voltage-dependent anion-selective channel protein 3 [K15041]
- IRS1 (103662712): insulin receptor substrate 1 [K16172]
- PTPA (103670273): serine/threonine-protein phosphatase 2A activator [K17605]
- TBC1D4 (103659165): TBC1 domain family member 4 isoform X1 [K17902]
- PRKCZ (103678447): protein kinase C zeta type isoform X2 [K18952; EC 2.7.11.13]
- CPT1B (103673998): carnitine O-palmitoyltransferase 1, muscle isoform [K19523; EC 2.3.1.21]
- PRKCB (103668895): LOW QUALITY PROTEIN: protein kinase C beta type [K19662; EC 2.7.11.13]
- PRKCG (103672914): protein kinase C gamma type [K19663; EC 2.7.11.13]
- COL3A1 (103659663): collagen alpha-1(III) chain [K19720]
- AGER (103682274): advanced glycosylation end product-specific receptor [K19722]
- CYBB (103668228): cytochrome b-245 heavy chain [K21421; EC 1.-.-.-]
- MPC1 (103660813): mitochondrial pyruvate carrier 1 [K22138]
- MPC1L (121101410): mitochondrial pyruvate carrier 1-like protein [K22138]
- MPC2 (103667536): mitochondrial pyruvate carrier 2 [K22139]
- SMAD3 (103679154): mothers against decapentaplegic homolog 3 [K23605]
- PARP1 (103669036): poly [ADP-ribose] polymerase 1 [K24070; EC 2.4.2.30]
